A KEGG organism pathway
Organism: Pseudomonas rhodesiae (Prokaryotes > Bacteria > other Gammaproteobacteria > Pseudomonas)
Genes are placed on KEGG's reference pathway by orthology. The organism may not use every step.

Interactions and regulation (reference wiring, genes placed by orthology):
  Key: -> activation, -| inhibition, => induced expression, =| repressed expression, --- binding, -+- dissociation, ..> indirect effect, -/- lost interaction, ... state change.
  Orthophosphate is linked to phoR (relation type not given)
  phoR -> phoB (phosphorylation)
  Nitrate/Nitrite is linked to HRH33_15930 [narX] (relation type not given)
  HRH33_15930 [narX] -> narL (phosphorylation)
  narL => HRH33_15915 [narG]; narH; narJ; narI
  Magnesium cation is linked to HRH33_20620 [phoQ] (relation type not given)
  HRH33_20620 [phoQ] -> HRH33_20625 [phoP] (phosphorylation)
  HRH33_20625 [phoP] => HRH33_20170 [pagO]
  Polymyxin B is linked to HRH33_20620 [phoQ] (relation type not given)
  Potassium cation is linked to HRH33_02160 [envZ] (relation type not given)
  HRH33_02160 [envZ] -> ompR (phosphorylation)
  D-Glucose 6-phosphate is linked to HRH33_09795 [uhpC] (relation type not given)
  HRH33_09795 [uhpC] -> HRH33_17445 [uhpB]
  HRH33_20640 [rstB] -> HRH33_20645 [rstA] (phosphorylation)
  creC -> creB (phosphorylation)
  HRH33_21315 [cpxR] => HRH33_08030 [degP]
  HRH33_08955 [sdiA] -> uvrY/HRH33_17440 [uvrY]
  csrA => HRH33_16505 [barA]
  HRH33_16505 [barA] -> uvrY/HRH33_17440 [uvrY] (phosphorylation)
  Copper is linked to HRH33_05640 [cusS]/HRH33_08525 [cusS]/HRH33_18050 [cusS] (relation type not given)
  HRH33_05640 [cusS]/HRH33_08525 [cusS]/HRH33_18050 [cusS] -> HRH33_05645 [cusR] group (HRH33_05645 [cusR], HRH33_08530 [cusR], HRH33_18045 [cusR], HRH33_01935 [cusR]) (phosphorylation)
  HRH33_09570 [evgS]/HRH33_10985 [evgS] -> HRH33_06630 [evgA]/HRH33_09575 [evgA]/HRH33_10980 [evgA] (phosphorylation)
  L-Noradrenaline/L-Adrenaline -> HRH33_13865 [qseC]/HRH33_18980 [qseC]
  HRH33_13865 [qseC]/HRH33_18980 [qseC] -> HRH33_13870 [qseB]/HRH33_18985 [qseB] (phosphorylation)
  HRH33_13870 [qseB]/HRH33_18985 [qseB] => HRH33_19320 [fliC]; HRH33_19165 [fliA]; motA/HRH33_19140 [motA]
  Potassium cation -> HRH33_09245 [kdpD]
  HRH33_09245 [kdpD] -> HRH33_09250 [kdpE] (phosphorylation)
  HRH33_09250 [kdpE] => kdpA; kdpB; kdpC; kdpF
  HRH33_07985 [tctE] -> HRH33_07980 [tctD] (phosphorylation)
  HRH33_07980 [tctD] => HRH33_07960 [tctA]; HRH33_07965 [tctB]; HRH33_07970 [tctC]
  HRH33_04045 [pprA] -> HRH33_04060 [pprB] (phosphorylation)
  HRH33_04060 [pprB] => HRH33_02875 [fimD]; HRH33_04105 [flp]; cpaB group (cpaB, HRH33_04095 [cpaC], HRH33_04090 [cpaE], HRH33_04085 [cpaF], HRH33_04080 [tadB], HRH33_04075 [tadC], HRH33_04070 [tadD], HRH33_04040 [tadG])
  Nitrogen is linked to glnL (relation type not given)
  glnL -> ntrC (phosphorylation)
  ntrC => glnA group (glnA, HRH33_08225 [glnA], HRH33_10915 [glnA], HRH33_25780 [glnA], HRH33_25785 [glnA])
  Succinate/(S)-Malate/L-Aspartate is linked to HRH33_21655 [dctB]/HRH33_02305 [dctB] (relation type not given)
  HRH33_21655 [dctB]/HRH33_02305 [dctB] -> HRH33_21660 [dctD]/HRH33_02300 [dctD] (phosphorylation)
  HRH33_21660 [dctD]/HRH33_02300 [dctD] => HRH33_15170 [dctA]/HRH33_20610 [dctA]
  HRH33_01330 [kinB] -> HRH33_01335 [algB] (phosphorylation)
  HRH33_01335 [algB] => HRH33_05805 [algD]
  HRH33_05285 [rpoN] => HRH33_04850 [pilA]
  L-Noradrenaline/L-Adrenaline is linked to HRH33_13865 [qseC]/HRH33_18980 [qseC] (relation type not given)
  the complex of HRH33_25325 [pilJ] + HRH33_25320 [chpA] + HRH33_25330 [pilI] -> HRH33_25340 [pilG]; HRH33_25335 [pilH] (phosphorylation)
  the complex of HRH33_14870 [cheA]/HRH33_15005 [cheA]/HRH33_19150 [cheA] + HRH33_14700 [aer] group (HRH33_14700 [aer], HRH33_19825 [aer], HRH33_02795 [mcp], HRH33_02800 [mcp], HRH33_03160 [mcp], HRH33_04345 [mcp], HRH33_04890 [mcp], HRH33_05440 [mcp], HRH33_07930 [mcp], HRH33_08085 [mcp], HRH33_10055 [mcp], HRH33_10705 [mcp], HRH33_10715 [mcp], HRH33_11265 [mcp], HRH33_11950 [mcp], HRH33_12385 [mcp], HRH33_12795 [mcp], HRH33_12965 [mcp], HRH33_13950 [mcp], HRH33_13970 [mcp], HRH33_14440 [mcp], HRH33_14555 [mcp], HRH33_14725 [mcp], HRH33_14865 [mcp], HRH33_14885 [mcp], HRH33_14990 [mcp], HRH33_15010 [mcp], HRH33_15865 [mcp], HRH33_16420 [mcp], HRH33_19810 [mcp], HRH33_20930 [mcp], HRH33_21560 [mcp], HRH33_21745 [mcp], HRH33_22580 [mcp], HRH33_23150 [mcp], HRH33_01505 [mcp], HRH33_26290 [mcp]) + HRH33_14855 [cheW] group (HRH33_14855 [cheW], HRH33_14860 [cheW], HRH33_15015 [cheW], HRH33_19120 [cheW], HRH33_19125 [cheW]) -> HRH33_14880 [cheY]/HRH33_14995 [cheY]/HRH33_19160 [cheY]; HRH33_14110 [cheB] group (HRH33_14110 [cheB], HRH33_14840 [cheB], HRH33_15030 [cheB], HRH33_19145 [cheB]); HRH33_05680 [cheV] group (HRH33_05680 [cheV], HRH33_19090 [cheV], HRH33_20685 [cheV], HRH33_23140 [cheV]) (phosphorylation)
  HRH33_14110 [cheB] group -| HRH33_14700 [aer] group (demethylation)
  HRH33_14115 [cheR] group (HRH33_14115 [cheR], HRH33_14850 [cheR], HRH33_15020 [cheR], HRH33_20680 [cheR]) -> HRH33_14700 [aer] group (methylation)
  Colistin (INN)/Polymyxin B (INN) is linked to HRH33_15105 [parS] (relation type not given)
  HRH33_15105 [parS] -> HRH33_15110 [parR] (phosphorylation)
  HRH33_15110 [parR] =| HRH33_21505 [oprD]
  the complex of HRH33_06910 [wspA] + HRH33_06915 [wspB]/HRH33_06925 [wspD] + HRH33_06930 [wspE] -> HRH33_06940 [wspR]; HRH33_06935 [wspF] (phosphorylation)
  HRH33_06935 [wspF] -| HRH33_06910 [wspA] (demethylation)
  HRH33_06940 [wspR] is linked to 3',5'-Cyclic diGMP (relation type not given)
  Fe-enterobactin is linked to HRH33_16495 [pfeS] (relation type not given)
  HRH33_16495 [pfeS] -> HRH33_16500 [pfeR] (phosphorylation)
  HRH33_06920 [wspC] -> HRH33_06910 [wspA] (methylation)
  HRH33_26185 [algR] => HRH33_05805 [algD]
  HRH33_19295 [flrA] => HRH33_19290 [flrB]
  HRH33_19290 [flrB] -> HRH33_19285 [flrC] (phosphorylation)
  HRH33_05285 [rpoN] => HRH33_19290 [flrB]
  HRH33_05285 [rpoN] => HRH33_06525 [aauS]
  HRH33_06525 [aauS] -> HRH33_06520 [aauR] (phosphorylation)
  HRH33_06520 [aauR] => HRH33_18005 [aspQ]; HRH33_06530 [gltL]; HRH33_06535 [gltK]; HRH33_06540 [gltJ]; HRH33_06545 [gltI]/HRH33_17895 [gltI]
  L-Glutamate is linked to HRH33_06525 [aauS] (relation type not given)
  HRH33_05035 [regB] -> HRH33_05040 [regA] (phosphorylation)
  HRH33_05040 [regA] => HRH33_08215 [CYC]/HRH33_16050 [CYC]/HRH33_22305 [CYC]; petA; HRH33_05100 [CYTB]; HRH33_05105 [CYC1]; ccoN; ccoO; HRH33_19845 [ccoQ]/HRH33_19865 [ccoQ]; ccoP; HRH33_23305 [cydA]; cydB
  HRH33_09555 [sagS] -> HRH33_19240 [hptB] (phosphorylation)
  HRH33_19240 [hptB] -> HRH33_19245 [hsbR] (phosphorylation)
  HRH33_19245 [hsbR] -| HRH33_19250 [hsbA] (phosphorylation)
  HRH33_19250 [hsbA] -| flgM
  flgM -| HRH33_19165 [fliA]
  HRH33_09965 [two-component system, sensor histidine kinase] -> HRH33_19240 [hptB] (phosphorylation)
  HRH33_17480 [two-component system, sensor histidine kinase] -> HRH33_19240 [hptB] (phosphorylation)

Genes:
  phoR (HRH33_00400): phosphate regulon sensor histidine kinase PhoR [K07636; EC 2.7.13.3]
  phoB (HRH33_00395): phosphate regulon transcriptional regulator PhoB [K07657]
  HRH33_04925: alkaline phosphatase D family protein [K01113; EC 3.1.3.1]
  HRH33_10125: alkaline phosphatase D family protein [K01113; EC 3.1.3.1]
  HRH33_17040: substrate-binding domain-containing protein [K02040]
  HRH33_00440: phosphate ABC transporter substrate-binding protein PstS [K02040]
  HRH33_20620: histidine kinase [K07637; EC 2.7.13.3]
  HRH33_20625: response regulator [K07660]
  HRH33_20170: EamA family transporter [K07790]
  HRH33_02160: HAMP domain-containing protein [K07638; EC 2.7.13.3]
  ompR (HRH33_02155): two-component system response regulator OmpR [K07659]
  HRH33_21315: response regulator transcription factor [K07662]
  HRH33_20640: HAMP domain-containing protein [K07639; EC 2.7.13.3]
  HRH33_20645: response regulator [K07661]
  HRH33_08030: DegQ family serine endoprotease [K04771; EC 3.4.21.107]
  creC (HRH33_24740): two-component system sensor histidine kinase CreC [K07641; EC 2.7.13.3]
  creB (HRH33_24745): two-component system response regulator CreB [K07663]
  HRH33_12560: MdtA/MuxA family multidrug efflux RND transporter periplasmic adaptor subunit [K07799]
  HRH33_12565: MdtB/MuxB family multidrug efflux RND transporter permease subunit [K07788]
  HRH33_12570: efflux RND transporter permease subunit [K07789]
  HRH33_05640: heavy metal sensor histidine kinase [K07644; EC 2.7.13.3]
  HRH33_08525: heavy metal sensor histidine kinase [K07644; EC 2.7.13.3]
  HRH33_18050: heavy metal sensor histidine kinase [K07644; EC 2.7.13.3]
  HRH33_05645: heavy metal response regulator transcription factor [K07665]
  HRH33_08530: heavy metal response regulator transcription factor [K07665]
  HRH33_18045: heavy metal response regulator transcription factor [K07665]
  HRH33_01935: response regulator [K07665]
  HRH33_13865: sensor histidine kinase N-terminal domain-containing protein [K07645; EC 2.7.13.3]
  HRH33_18980: two-component sensor histidine kinase [K07645; EC 2.7.13.3]
  HRH33_13870: response regulator [K07666]
  HRH33_18985: response regulator [K07666]
  HRH33_19320: flagellin [K02406]
  HRH33_19165: RNA polymerase sigma factor FliA [K02405]
  motA (HRH33_03445): flagellar motor stator protein MotA [K02556]
  HRH33_19140: flagellar motor protein [K02556]
  HRH33_09245: sensor histidine kinase KdpD [K07646; EC 2.7.13.3]
  HRH33_09250: response regulator [K07667]
  kdpA (HRH33_09230): potassium-transporting ATPase subunit KdpA [K01546]
  kdpB (HRH33_09235): potassium-transporting ATPase subunit KdpB [K01547; EC 7.2.2.6]
  kdpC (HRH33_09240): potassium-transporting ATPase subunit KdpC [K01548]
  kdpF (HRH33_09225): K(+)-transporting ATPase subunit F [K01545]
  HRH33_07985: sensor histidine kinase [K07649; EC 2.7.13.3]
  HRH33_07980: response regulator [K07774]
  HRH33_07960: tripartite tricarboxylate transporter permease [K07793]
  HRH33_07965: tripartite tricarboxylate transporter TctB family protein [K07794]
  HRH33_07970: tripartite tricarboxylate transporter substrate binding protein [K07795]
  HRH33_01220: COX15/CtaA family protein [K02259; EC 1.17.99.9]
  HRH33_11200: glycoside hydrolase family 68 protein [K00692; EC 2.4.1.10]
  dnaA (HRH33_00905): chromosomal replication initiator protein DnaA [K02313]
  mprF (HRH33_21865): bifunctional lysylphosphatidylglycerol flippase/synthetase MprF [K14205; EC 2.3.2.3]
  HRH33_15105: HAMP domain-containing protein [K18072; EC 2.7.13.3]
  HRH33_15110: winged helix-turn-helix domain-containing protein [K18073]
  HRH33_21505: OprD family porin [K18093; EC 3.4.21.-]
  HRH33_16495: sensor histidine kinase [K19609; EC 2.7.13.3]
  HRH33_16500: response regulator transcription factor [K19610]
  HRH33_06505: HAMP domain-containing protein [K13533; EC 2.7.13.3]
  HRH33_26185: response regulator transcription factor [K08083]
  HRH33_05805: nucleotide sugar dehydrogenase [K00066; EC 1.1.1.132]
  HRH33_15930: HAMP domain-containing protein [K07673; EC 2.7.13.3]
  narL (HRH33_15935): two-component system response regulator NarL [K07684]
  HRH33_15915: nitrate reductase subunit alpha [K00370; EC 1.7.5.1, 1.7.99.-]
  narH (HRH33_15910): nitrate reductase subunit beta [K00371; EC 1.7.5.1, 1.7.99.-]
  narI (HRH33_15900): respiratory nitrate reductase subunit gamma [K00374; EC 1.7.5.1, 1.7.99.-]
  narJ (HRH33_15905): nitrate reductase molybdenum cofactor assembly chaperone [K00373]
  HRH33_09795: MFS transporter [K07783]
  HRH33_17445: sensor histidine kinase [K07675; EC 2.7.13.3]
  HRH33_02895: response regulator transcription factor [K07687]
  HRH33_05935: response regulator transcription factor [K07687]
  HRH33_16505: response regulator [K07678; EC 2.7.13.3]
  uvrY (HRH33_11020): UvrY/SirA/GacA family response regulator transcription factor [K07689]
  HRH33_17440: response regulator transcription factor [K07689]
  HRH33_08955: LuxR family transcriptional regulator [K07782]
  csrA (HRH33_18025): carbon storage regulator CsrA [K03563]
  csrA (HRH33_18715): carbon storage regulator CsrA [K03563]
  csrA (HRH33_20750): carbon storage regulator CsrA [K03563]
  HRH33_09570: transporter substrate-binding domain-containing protein [K07679; EC 2.7.13.3]
  HRH33_10985: transporter substrate-binding domain-containing protein [K07679; EC 2.7.13.3]
  HRH33_06630: response regulator transcription factor [K07690]
  HRH33_09575: response regulator transcription factor [K07690]
  HRH33_10980: response regulator transcription factor [K07690]
  HRH33_15100: beta-lactamase [K01467; EC 3.5.2.6]
  HRH33_04045: PAS domain-containing protein [K27076; EC 2.7.13.3]
  HRH33_04060: response regulator transcription factor [K27077]
  HRH33_02875: fimbrial biogenesis outer membrane usher protein [K07347]
  HRH33_04105: Flp family type IVb pilin [K02651]
  cpaB (HRH33_04100): Flp pilus assembly protein CpaB [K02279]
  HRH33_04095: type II and III secretion system protein family protein [K02280]
  HRH33_04090: pilus assembly protein [K02282]
  HRH33_04085: CpaF family protein [K02283; EC 7.4.2.8]
  HRH33_04080: type II secretion system F family protein [K12510]
  HRH33_04075: type II secretion system F family protein [K12511]
  HRH33_04070: tetratricopeptide repeat protein [K27079]
  HRH33_04040: hypothetical protein [K27080]
  HRH33_07150: [protein-PII] uridylyltransferase [K00990; EC 2.7.7.59]
  glnL (HRH33_02630): nitrogen regulation protein NR(II) [K07708; EC 2.7.13.3]
  ntrC (HRH33_02625): nitrogen regulation protein NR(I) [K07712]
  HRH33_08225: glutamine synthetase [K01915; EC 6.3.1.2]
  HRH33_10915: glutamine synthetase [K01915; EC 6.3.1.2]
  HRH33_25780: glutamine synthetase [K01915; EC 6.3.1.2]
  HRH33_25785: glutamine synthetase [K01915; EC 6.3.1.2]
  glnA (HRH33_02645): type I glutamate--ammonia ligase [K01915; EC 6.3.1.2]
  HRH33_22845: sigma-54-dependent Fis family transcriptional regulator [K07713]
  HRH33_04330: short-chain fatty acid transporter [K02106]
  HRH33_04125: acetyl-CoA C-acetyltransferase [K00626; EC 2.3.1.9]
  HRH33_10860: acetyl-CoA C-acetyltransferase [K00626; EC 2.3.1.9]
  HRH33_14065: acetyl-CoA C-acyltransferase [K00626; EC 2.3.1.9]
  HRH33_15305: acetyl-CoA C-acetyltransferase [K00626; EC 2.3.1.9]
  HRH33_20330: acetyl-CoA C-acetyltransferase [K00626; EC 2.3.1.9]
  HRH33_21655: sensor histidine kinase [K10125; EC 2.7.13.3]
  HRH33_02305: sensor histidine kinase [K10125; EC 2.7.13.3]
  HRH33_21660: sigma-54-dependent Fis family transcriptional regulator [K10126]
  HRH33_02300: sigma-54-dependent Fis family transcriptional regulator [K10126]
  HRH33_15170: C4-dicarboxylate transporter DctA [K11103]
  HRH33_20610: dicarboxylate/amino acid:cation symporter [K11103]
  HRH33_05285: RNA polymerase factor sigma-54 [K03092]
  HRH33_04850: pilin [K02650]
  HRH33_01330: PAS domain-containing protein [K11383; EC 2.7.13.3]
  HRH33_01335: sigma-54-dependent Fis family transcriptional regulator [K11384]
  HRH33_14115: protein-glutamate O-methyltransferase CheR [K00575; EC 2.1.1.80]
  HRH33_14850: protein-glutamate O-methyltransferase CheR [K00575; EC 2.1.1.80]
  HRH33_15020: SAM-dependent methyltransferase [K00575; EC 2.1.1.80]
  HRH33_20680: protein-glutamate O-methyltransferase CheR [K00575; EC 2.1.1.80]
  HRH33_02795: methyl-accepting chemotaxis protein [K03406]
  HRH33_02800: methyl-accepting chemotaxis protein [K03406]
  HRH33_03160: methyl-accepting chemotaxis protein [K03406]
  HRH33_04345: PAS domain S-box protein [K03406]
  HRH33_04890: HAMP domain-containing protein [K03406]
  HRH33_05440: methyl-accepting chemotaxis protein [K03406]
  HRH33_07930: methyl-accepting chemotaxis protein [K03406]
  HRH33_08085: methyl-accepting chemotaxis protein [K03406]
  HRH33_10055: methyl-accepting chemotaxis protein [K03406]
  HRH33_10705: methyl-accepting chemotaxis protein [K03406]
  HRH33_10715: cache domain-containing protein [K03406]
  HRH33_11265: methyl-accepting chemotaxis protein [K03406]
  HRH33_11950: methyl-accepting chemotaxis protein [K03406]
  HRH33_12385: methyl-accepting chemotaxis protein [K03406]
  HRH33_12795: methyl-accepting chemotaxis protein [K03406]
  HRH33_12965: methyl-accepting chemotaxis protein [K03406]
  HRH33_13950: PAS domain S-box protein [K03406]
  HRH33_13970: methyl-accepting chemotaxis protein [K03406]
  HRH33_14440: methyl-accepting chemotaxis protein [K03406]
  HRH33_14555: methyl-accepting chemotaxis protein [K03406]
  HRH33_14725: methyl-accepting chemotaxis protein [K03406]
  HRH33_14865: methyl-accepting chemotaxis protein [K03406]
  HRH33_14885: methyl-accepting chemotaxis protein [K03406]
  HRH33_14990: chemotaxis protein [K03406]
  HRH33_15010: MCP four helix bundle domain-containing protein [K03406]
  HRH33_15865: methyl-accepting chemotaxis protein [K03406]
  HRH33_16420: methyl-accepting chemotaxis protein [K03406]
  HRH33_19810: methyl-accepting chemotaxis protein [K03406]
  HRH33_20930: PAS domain-containing methyl-accepting chemotaxis protein [K03406]
  HRH33_21560: methyl-accepting chemotaxis protein [K03406]
  HRH33_21745: methyl-accepting chemotaxis protein [K03406]
  HRH33_22580: methyl-accepting chemotaxis protein [K03406]
  HRH33_23150: HAMP domain-containing protein [K03406]
  HRH33_01505: methyl-accepting chemotaxis protein [K03406]
  HRH33_26290: methyl-accepting chemotaxis protein [K03406]
  HRH33_14700: methyl-accepting chemotaxis protein [K03776]
  HRH33_19825: methyl-accepting chemotaxis protein [K03776]
  HRH33_14855: purine-binding chemotaxis protein CheW [K03408]
  HRH33_14860: chemotaxis protein CheW [K03408]
  HRH33_15015: purine-binding chemotaxis protein CheW [K03408]
  HRH33_19120: chemotaxis protein CheW [K03408]
  HRH33_19125: CheW domain-containing protein [K03408]
  HRH33_14870: chemotaxis protein CheA [K03407; EC 2.7.13.3]
  HRH33_15005: chemotaxis protein CheA [K03407; EC 2.7.13.3]
  HRH33_19150: chemotaxis protein CheA [K03407; EC 2.7.13.3]
  HRH33_14880: response regulator [K03413]
  HRH33_14995: response regulator [K03413]
  HRH33_19160: chemotaxis protein CheY [K03413]
  HRH33_14110: chemotaxis protein CheB [K03412; EC 3.1.1.61, 3.5.1.44]
  HRH33_14840: chemotaxis response regulator protein-glutamate methylesterase [K03412; EC 3.1.1.61, 3.5.1.44]
  HRH33_15030: chemotaxis response regulator protein-glutamate methylesterase [K03412; EC 3.1.1.61, 3.5.1.44]
  HRH33_19145: chemotaxis response regulator protein-glutamate methylesterase [K03412; EC 3.1.1.61, 3.5.1.44]
  HRH33_05680: chemotaxis protein CheV [K03415]
  HRH33_19090: chemotaxis protein CheV [K03415]
  HRH33_20685: chemotaxis protein CheV [K03415]
  HRH33_23140: chemotaxis protein CheV [K03415]
  HRH33_25325: type IV pili methyl-accepting chemotaxis transducer N-terminal domain-containing protein [K02660]
  HRH33_25330: purine-binding chemotaxis protein CheW [K02659]
  HRH33_25320: Hpt domain-containing protein [K06596]
  HRH33_25340: response regulator [K02657]
  HRH33_25335: response regulator [K02658]
  HRH33_25315: chemotaxis protein CheW [K06598]
  HRH33_06920: chemotaxis protein CheR [K13486]
  HRH33_06910: methyl-accepting chemotaxis protein [K13487]
  HRH33_06915: purine-binding chemotaxis protein CheW [K13488]
  HRH33_06925: purine-binding chemotaxis protein CheW [K13489]
  HRH33_06930: hybrid sensor histidine kinase/response regulator [K13490]
  HRH33_06935: chemotaxis response regulator protein-glutamate methylesterase [K13491; EC 3.1.1.61]
  HRH33_06940: diguanylate cyclase [K11444; EC 2.7.7.65]
  HRH33_22320: GAF domain-containing protein [K11354; EC 2.7.13.3]
  HRH33_13840: response regulator [K11443]
  HRH33_14100: response regulator [K13589]
  HRH33_19295: sigma-54-dependent Fis family transcriptional regulator [K10941]
  HRH33_19290: PAS domain-containing protein [K10942; EC 2.7.13.3]
  HRH33_19285: sigma-54-dependent Fis family transcriptional regulator [K10943]
  HRH33_06525: sensor histidine kinase [K17060; EC 2.7.13.3]
  HRH33_06520: sigma-54-dependent Fis family transcriptional regulator [K17061]
  HRH33_06530: amino acid ABC transporter ATP-binding protein [K10004; EC 7.4.2.1]
  HRH33_06535: ABC transporter permease subunit [K10002]
  HRH33_06540: amino acid ABC transporter permease [K10003]
  HRH33_06545: glutamate/aspartate ABC transporter substrate-binding protein [K10001]
  HRH33_17895: transporter substrate-binding domain-containing protein [K10001]
  HRH33_18005: asparaginase [K05597; EC 3.5.1.38]
  HRH33_08295: cyclic nucleotide-binding domain-containing protein [K10914]
  crp (HRH33_24345): cAMP-activated global transcriptional regulator CRP [K10914]
  HRH33_01920: Crp/Fnr family transcriptional regulator [K10914]
  glsB (HRH33_16295): glutaminase B [K01425; EC 3.5.1.2]
  HRH33_05035: HAMP domain-containing histidine kinase [K15011; EC 2.7.13.3]
  HRH33_05040: response regulator transcription factor [K15012]
  petA (HRH33_05095): ubiquinol-cytochrome c reductase iron-sulfur subunit [K00411; EC 7.1.1.8]
  HRH33_05100: cytochrome bc complex cytochrome b subunit [K00412]
  HRH33_05105: cytochrome c1 [K00413]
  HRH33_08215: cache domain-containing protein [K08738]
  HRH33_16050: c-type cytochrome [K08738]
  HRH33_22305: cytochrome c family protein [K08738]
  ccoN (HRH33_19835): cytochrome-c oxidase, cbb3-type subunit I [K00404; EC 7.1.1.9]
  ccoN (HRH33_19855): cytochrome-c oxidase, cbb3-type subunit I [K00404; EC 7.1.1.9]
  ccoO (HRH33_19840): cytochrome-c oxidase, cbb3-type subunit II [K00405]
  ccoO (HRH33_19860): cytochrome-c oxidase, cbb3-type subunit II [K00405]
  HRH33_19845: cbb3-type cytochrome c oxidase subunit 3 [K00407]
  HRH33_19865: CcoQ/FixQ family Cbb3-type cytochrome c oxidase assembly chaperone [K00407]
  ccoP (HRH33_19850): cytochrome-c oxidase, cbb3-type subunit III [K00406]
  ccoP (HRH33_19870): cytochrome-c oxidase, cbb3-type subunit III [K00406]
  HRH33_23305: cytochrome ubiquinol oxidase subunit I [K00425; EC 7.1.1.7]
  cydB (HRH33_23300): cytochrome d ubiquinol oxidase subunit II [K00426; EC 7.1.1.7]
  HRH33_03360: TolC family outer membrane protein [K12340]
  HRH33_16870: TolC family protein [K12340]
  HRH33_16455: low molecular weight phosphotyrosine protein phosphatase [K25307; EC 3.1.3.48]
  HRH33_06050: sigma-70 family RNA polymerase sigma factor [K23514]
  HRH33_24705: RNA polymerase sigma factor [K23514]
  HRH33_12765: sigma-70 family RNA polymerase sigma factor [K23514]
  HRH33_16405: sigma-70 family RNA polymerase sigma factor [K23514]
  HRH33_10230: sigma-70 family RNA polymerase sigma factor [K23514]
  HRH33_01575: sigma-70 family RNA polymerase sigma factor [K23514]
  HRH33_00865: sigma-70 family RNA polymerase sigma factor [K23514]
  HRH33_06045: FecR family protein [K07165]
  HRH33_06075: FecR family protein [K07165]
  HRH33_07790: FecR domain-containing protein [K07165]
  HRH33_10225: FecR domain-containing protein [K07165]
  HRH33_10600: FecR family protein [K07165]
  HRH33_11450: FecR domain-containing protein [K07165]
  HRH33_12335: FecR family protein [K07165]
  HRH33_12770: FecR domain-containing protein [K07165]
  HRH33_16400: FecR family protein [K07165]
  HRH33_21725: FecR domain-containing protein [K07165]
  HRH33_24710: FecR family protein [K07165]
  HRH33_00870: FecR domain-containing protein [K07165]
  HRH33_01580: FecR domain-containing protein [K07165]
  HRH33_09555: response regulator [K20973; EC 2.7.13.3]
  HRH33_09965: response regulator [K20974; EC 2.7.13.3]
  HRH33_17480: PAS domain-containing protein [K20975; EC 2.7.13.3]
  HRH33_19240: Hpt domain-containing protein [K20976]
  HRH33_19245: fused response regulator/phosphatase [K20977]
  HRH33_19250: STAS domain-containing protein [K20978]
  flgM (HRH33_20695): flagellar biosynthesis anti-sigma factor FlgM [K02398]

Name of this pathway: Two-component system - Pseudomonas rhodesiae
KEGG pathway prx02020
Class: Environmental Information Processing > Signal transduction
